Thiamine diphosphate biosynthesis in Thermoanaerobacterium xylanolyticum LX-11

Class: Cofactor biosynthesis. Proteins placed by automatic annotation (unreviewed entries).

Sub-pathway: 4-methyl-5-(2-phosphoethyl)-thiazole from 5-(2-hydroxyethyl)-4-methylthiazole
Step 1 of 1: hydroxyethylthiazole kinase (EC 2.7.1.50). Genes: thiM (Thexy_1004, F6BK42)
  5-(2-hydroxyethyl)-4-methylthiazole + ATP = 4-methyl-5-(2-phosphooxyethyl)-thiazole + ADP + H(+) [RHEA:24212]

Sub-pathway: thiamine phosphate from 4-amino-2-methyl-5-diphosphomethylpyrimidine and 4-methyl-5-(2-phosphoethyl)-thiazole
Step 1 of 1: thiamine phosphate synthase (EC 2.5.1.3). Genes: thiE (Thexy_1005, F6BK43)
  2-[(2R,5Z)-2-carboxy-4-methylthiazol-5(2H)-ylidene]ethyl phosphate + 4-amino-2-methyl-5-(diphosphooxymethyl)pyrimidine + 2 H(+) = thiamine phosphate + CO2 + diphosphate [RHEA:47844]
  4-methyl-5-(2-phosphooxyethyl)-thiazole + 4-amino-2-methyl-5-(diphosphooxymethyl)pyrimidine + H(+) = thiamine phosphate + diphosphate [RHEA:22328]
  2-(2-carboxy-4-methylthiazol-5-yl)ethyl phosphate + 4-amino-2-methyl-5-(diphosphooxymethyl)pyrimidine + 2 H(+) = thiamine phosphate + CO2 + diphosphate [RHEA:47848]

Not placed at a step:
Member: tRNA uracil 4-sulfurtransferase (EC 2.8.1.4). Genes: thiI (Thexy_1050, F6BK88)
  [ThiI sulfur-carrier protein]-S-sulfanyl-L-cysteine + a uridine in tRNA + 2 reduced [2Fe-2S]-[ferredoxin] + ATP + H(+) = [ThiI sulfur-carrier protein]-L-cysteine + a 4-thiouridine in tRNA + 2 oxidized [2Fe-2S]-[ferredoxin] + AMP + diphosphate [RHEA:24176]
  [ThiS sulfur-carrier protein]-C-terminal Gly-Gly-AMP + S-sulfanyl-L-cysteinyl-[cysteine desulfurase] + AH2 = [ThiS sulfur-carrier protein]-C-terminal-Gly-aminoethanethioate + L-cysteinyl-[cysteine desulfurase] + A + AMP + 2 H(+) [RHEA:43340]
Member: phosphomethylpyrimidine synthase (EC 4.1.99.17). Genes: thiC (Thexy_1750, F6BIH8)
  5-amino-1-(5-phospho-beta-D-ribosyl)imidazole + S-adenosyl-L-methionine = 4-amino-2-methyl-5-(phosphooxymethyl)pyrimidine + CO + 5'-deoxyadenosine + formate + L-methionine + 3 H(+) [RHEA:24840]
